# Phosphotransferase system (PTS) - Pseudooceanicola spongiae
KEGG pathway pshq02060
Organism: Pseudooceanicola spongiae (Prokaryotes > Bacteria > Alphaproteobacteria > Pseudooceanicola)
The steps and any description are KEGG's general ones. This genome's genes are matched to them by orthology.
Class: Environmental Information Processing > Membrane transport

The phosphoenolpyruvate (PEP)-dependent phosphotransferase system (PTS) is a major mechanism used by bacteria for uptake of carbohydrates, particularly hexoses, hexitols, and disaccharides, where the source of energy is from PEP. The PTS consists of two general components, enzyme I (EI) and histidine phosphocarrier protein (HPr), and of membrane-bound sugar specific permeases (enzymes II). Each enzyme II (EII) complex consists of one or two hydrophobic integral membrane domains (domains C and D) and two hydrophilic domains (domains A and B). EII complexes may exist as distinct proteins or as a single multidomain protein. The PTS catalyzes the uptake of carbohydrates and their conversion into their respective phosphoesters during transport. There are four successive phosphoryl transfers in the PTS. Initial autophosphorylation of EI, using PEP as a substrate, is followed by transfer of the phosphoryl group from EI to HPr. EIIA catalyzes the self-phosphoryl transfer from HPr after which the phosphoryl group is transferred to histidine or cysteine residues of EIIB. The sugar is transported through the membrane-bound EIIC and is phosphorylated by the appropriate sugar-specific EIIB.

Interactions and regulation (reference wiring, genes placed by orthology):
* Key: -> activation, -| inhibition, => induced expression, =| repressed expression, --- binding, -+- dissociation, ..> indirect effect, -/- lost interaction, ... state change.
* F3W81_12610 [ptsH] -> F3W81_12615 [manXa] (phosphorylation)
* F3W81_12615 [manXa] is linked to D-Mannose 6-phosphate (relation type not given)
* D-Mannose is linked to F3W81_12615 [manXa] (relation type not given)
* Nitrogen is linked to F3W81_15440 [ptsN] (relation type not given)

Genes:
* F3W81_12610: HPr family phosphocarrier protein [K02784]
* F3W81_12615: PTS fructose transporter subunit IIA [K02793; EC 2.7.1.191]
* ptsP (F3W81_10190): phosphoenolpyruvate--protein phosphotransferase [K08484; EC 2.7.3.9]
* F3W81_15440: PTS lactose transporter subunit IIC [K02806; EC 2.7.1.-]
